A KEGG organism pathway
Organism: Planococcus dechangensis (Prokaryotes > Bacteria > Bacilli > Planococcus)
Genes are placed on KEGG's reference pathway by orthology. The organism may not use every step.

Genes
H1Q58_04045: AMP-binding protein [K01897; EC 6.2.1.3]
H1Q58_05435: fatty acid--CoA ligase family protein [K01897; EC 6.2.1.3]
H1Q58_06775: AMP-binding protein [K01897; EC 6.2.1.3]
icd (H1Q58_06595): NADP-dependent isocitrate dehydrogenase [K00031; EC 1.1.1.42]
H1Q58_09600: hydroxymethylglutaryl-CoA lyase [K01640; EC 4.1.3.4]
H1Q58_01830: catalase [K03781; EC 1.11.1.6]
H1Q58_13865: catalase [K03781; EC 1.11.1.6]
H1Q58_14080: superoxide dismutase family protein [K04565; EC 1.15.1.1]
H1Q58_07545: superoxide dismutase [K04564; EC 1.15.1.1]

The pathway described above: Peroxisome - Planococcus dechangensis
KEGG pathway pdec04146
Class: Cellular Processes > Transport and catabolism
